One subsystem of EMBL GEMs Cellulomonas marina CGMCC 4 6945, a genome-scale metabolic model of Cellulomonas marina CGMCC 4 6945: 4 reactions and 8 genes.
The model file names no subsystems; reactions are grouped by the subsystem or pathway that their identifiers have in BiGG, VMH, KEGG or MetaCyc, so a group may be only a fragment of its pathway.

1. Aldehyde dehydrogenase  formaldehyde  NAD, EC 1.2.1.46
   Formaldehyde + H2O + NAD+ → Formate + 2 H+ + NADH  (cytosol)
   Genes: WP_090030604.1 or WP_090030637.1 or WP_090033074.1

2. FORMCOAL
   ATP + CoA + Formate → AMP + Formyl-CoA + Diphosphate  (cytosol)

3. Formyl coa hydrolase, EC 3.1.2.10
   Formyl-CoA + H2O → CoA + Formate + H+  (cytosol)
   Genes: WP_090029958.1

4. CYTBD2
   2 H+ [cytosol] + Menaquinol 8 [cytosol] + 0.5 O2 [cytosol] → H2O [cytosol] + Menaquinone 8 [cytosol] + 2 H+ [extracellular space]
   Genes: WP_090032872.1 and WP_090032874.1 and WP_090032875.1 and WP_090032877.1

Genes: WP_090030604.1, WP_090030637.1, WP_090033074.1, WP_090032872.1, WP_090032874.1, WP_090032875.1, WP_090032877.1, WP_090029958.1

Subsystem: Redox Metabolism